DTDP-L-rhamnose biosynthesis in Metabacillus sediminilitoris

Class: Carbohydrate biosynthesis. Proteins placed by automatic annotation (unreviewed entries).

Other members. Genes: rfbD (E6W99_14460, A0A4S4C0B8), E6W99_05505 (A0A4S4C2T7)
